Predicted complex SLAMF8-ULBP2-ULBP3
Organism: Homo sapiens
Complex Portal accession: CPX-21825

Components:
1. ULBP3 (UL16-binding protein 3, UniProt Q9BZM4)
2. ULBP2 (UL16-binding protein 2, UniProt Q9BZM5)
3. SLAMF8 (SLAM family member 8, UniProt Q9P0V8)

hu.MAP: huMAP3_06624.1
Evidence: machine learning method evidence used in automatic assertion (ECO:0008004)